A KEGG organism pathway
Organism: Tardiphaga robiniae (Prokaryotes > Bacteria > Alphaproteobacteria > Tardiphaga)
Projected from a reference pathway through KEGG orthologs, so not all of it need apply to this organism.

## Reaction sequence 1
1. D-Glucose 1-phosphate => dTDP-glucose. dTTP + D-Glucose 1-phosphate <=> Diphosphate + dTDP-glucose (R02328, EC 2.7.7.24). Catalysed by glucose-1-phosphate thymidylyltransferase: rfbA (HB776_03580).
2. dTDP-glucose => dTDP-4-oxo-6-deoxy-D-glucose. dTDP-glucose <=> dTDP-4-oxo-6-deoxy-D-glucose + H2O (R06513, EC 4.2.1.46). Catalysed by dTDP-glucose 4,6-dehydratase: HB776_03165, rfbB (HB776_03585).
3. dTDP-4-oxo-6-deoxy-D-glucose <=> dTDP-4-dehydro-beta-L-rhamnose (R06514, EC 5.1.3.13). Catalysed by dTDP-4-dehydrorhamnose 3,5-epimerase: rfbC (HB776_03575).
4. dTDP-4-dehydro-beta-L-rhamnose => dTDP-L-rhamnose. dTDP-L-rhamnose + NADP+ <=> dTDP-4-dehydro-beta-L-rhamnose + NADPH + H+ (R02777, EC 1.1.1.133). Catalysed by dTDP-4-dehydrorhamnose reductase: HB776_03115, rfbD (HB776_03570).

## Further reactions
- D-Glucose 1-phosphate <=> D-Glucose 6-phosphate (R08639, EC 5.4.2.2). Catalysed by phosphoglucomutase: HB776_19265; phosphomannomutase / phosphoglucomutase: HB776_27200.
- 1D-myo-Inositol 3-phosphate => myo-Inositol. 1D-myo-Inositol 3-phosphate + H2O <=> myo-Inositol + Orthophosphate (R01187, EC 3.1.3.25). Catalysed by myo-inositol-1(or 4)-monophosphatase: HB776_15700, HB776_29715.

## Compounds on the reference map, across all species
D-Glucose; D-Glucose 6-phosphate; D-Glucose 1-phosphate; myo-Inositol; Streptomycin; dTDP-4-dehydro-beta-L-rhamnose; 2,4,6/3,5-Pentahydroxycyclohexanone; dTDP-glucose; Streptidine 6-phosphate; Streptomycin 6-phosphate; 1-Amino-1-deoxy-scyllo-inositol; Dihydrostreptomycin 6-phosphate; 1-Amino-1-deoxy-scyllo-inositol 4-phosphate; 1-Guanidino-1-deoxy-scyllo-inositol 4-phosphate; 1D-1-Guanidino-3-amino-1,3-dideoxy-scyllo-inositol; dTDP-L-rhamnose; dTDP-L-dihydrostreptose; 1D-myo-Inositol 3-phosphate; 1-Guanidino-1-deoxy-scyllo-inositol; 1D-1-Guanidino-1-deoxy-3-dehydro-scyllo-inositol; O-(1->4)-alpha-L-Dihydrostreptosyl-streptidine 6-phosphate; NDP-N-methyl-L-glucosamine; N1-Amidinostreptamine 6-phosphate; dTDP-4-oxo-6-deoxy-D-glucose

Name of this pathway: Streptomycin biosynthesis - Tardiphaga robiniae
KEGG pathway trb00521
Class: Metabolism > Biosynthesis of other secondary metabolites

Streptomycin is an aminocyclitol-aminoglycoside antibiotic produced by Streptomyces griseus. Streptomycin consists of aminocyclitol (streptidine), 6-deoxyhexose (streptose), and N-methyl-L-glucosamine moieties, which are formed by independent biosynthetic pathways. All of the moieties are derived from D-glucose. The streptidine moiety is synthesized via myo-inositol, which is then oxidized at C-1 and transaminated to give scyllo-inosamine. After phosphorylation, the compound is transamidinated by arginine. The same procedure is repeated at the C-3 position. The streptose moiety is made from D-glucose via a dTDP-glucose pathway. The exact biosynthetic route for the N-methyl-L-glucosamine moiety is unknown, though the biosynthetic gene cluster have been proposed.

## Modules complete in this genome
- dTDP-L-Rha biosynthesis, Glc-1P => dTDP-L-Rha (M00793)

## Related pathways
- Polyketide sugar unit biosynthesis
